EMBL GEMs Staphylococcus condimenti DSM 11674: Amino acids and related molecules
Organism: Staphylococcus condimenti DSM 11674
6 reactions and 3 genes.
The model file names no subsystems; reactions are grouped by the subsystem or pathway that their identifiers have in BiGG, VMH, KEGG or MetaCyc, so a group may be only a fragment of its pathway.

- N2-Acetyl-L-ornithine + H2O -> Acetate + L Ornithine in the cytosol. Acetylornithine deacetylase (EC 3.5.1.14, 3.5.1.16), encoded by WP_047131579.1.
- Carbamoyl phosphate + L Ornithine <-> L-Citrulline + H+ + Phosphate in the cytosol. Ornithine carbamoyltransferase (EC 2.1.3.3), no gene assigned.
- Reduced thioredoxin + L methionine R oxide -> H2O + L-Methionine + Oxidized thioredoxin in the cytosol. L methionine R oxide reductase  trdrd, encoded by msrB.
- Hydrogen peroxide + L-Methionine -> H2O + L methionine R oxide in the cytosol. L methionine R oxide  H2O2, encoded by msrB.
- Hydrogen peroxide + L-Methionine -> H2O + L Methionine S oxide in the cytosol. L methionine S oxide reductase  H2O2, encoded by WP_047131086.1.
- Reduced thioredoxin + L Methionine S oxide -> H2O + L-Methionine + Oxidized thioredoxin in the cytosol. L methionine S oxide reductase  trdrd (EC 1.8.4.13, 1.8.4.14), encoded by WP_047131086.1.

Genes: WP_047131579.1, msrB, WP_047131086.1